Gut microbiome atlas model msp_0480: Benzoate degradation
Organism: unclassified Lachnospiraceae (metagenomic species pangenome msp_0480)
6 reactions.
The model file names no subsystems; reactions are grouped by the subsystem or pathway that their identifiers have in BiGG, VMH, KEGG or MetaCyc, so a group may be only a fragment of its pathway.

- NADPH + O2 + H+ + 4-Hydroxybenzoate -> H2O + NADP + Protocatechuate in the cytosol. 4-hydroxybenzoate,NADH:oxygen oxidoreductase (3-hydroxylating) (EC 1.14.13.2, 1.14.13.33), no gene assigned.
- O2 + Protocatechuate -> 2 H+ + 3-Carboxy-cis,cis-muconate in the cytosol. Protocatechuate:oxygen 3,4-oxidoreductase (decyclizing) (EC 1.13.11.3), no gene assigned.
- 4-Carboxymuconolactone <-> H+ + 3-Carboxy-cis,cis-muconate in the cytosol. 2-Carboxy-2,5-dihydro-5-oxofuran-2-acetate lyase (decyclizing) (EC 5.5.1.2), no gene assigned.
- H+ + 4-Carboxymuconolactone <-> CO2 + 3-oxoadipate-enol-lactone in the cytosol. 4-Carboxymuconolactone carboxy-lyase (EC 4.1.1.44), no gene assigned.
- H2O + 3-oxoadipate-enol-lactone -> H+ + 3-Oxoadipate in the cytosol. 4-Carboxymethylbut-3-en-4-olide enol-lactonohydrolase (EC 3.1.1.24), no gene assigned.
- Succinyl-CoA + 3-Oxoadipate <-> Succinate + 3-Oxoadipyl-CoA in the cytosol. Succinyl-CoA:3-oxoadipate CoA-transferase (EC 2.8.3.6), no gene assigned.